A KEGG organism pathway
Organism: Allostella sp. ATCC 35155 (Prokaryotes > Bacteria > Alphaproteobacteria > Allostella)
The steps and any description are KEGG's general ones. This genome's genes are matched to them by orthology.

## Genes
- secY (STAQ_08110): protein translocase subunit SecY [K03076]
- secE (STAQ_07740): protein translocase subunit SecE [K03073]
- STAQ_23830: hypothetical protein [K03075]
- STAQ_34050: hypothetical protein [K12257]
- STAQ_34060: preprotein translocase subunit YajC [K03210]
- yidC (STAQ_04280): membrane protein insertase YidC [K03217]
- secA (STAQ_46320): protein translocase subunit SecA [K03070; EC 7.4.2.8]
- secB (STAQ_48300): protein-export protein SecB [K03071]
- ffh (STAQ_44690): signal recognition particle protein [K03106; EC 3.6.5.4]
- STAQ_49530: hypothetical protein [K03110]
- tatA (STAQ_44890): Sec-independent protein translocase protein TatA [K03116]
- STAQ_34130: hypothetical protein [K03117]
- tatC (STAQ_34120): Sec-independent protein translocase protein TatC [K03118]
- STAQ_19230: signal peptidase I [K03100; EC 3.4.21.89]
- lspA (STAQ_47780): lipoprotein signal peptidase [K03101; EC 3.4.23.36]

This pathway is Protein export - Allostella sp. ATCC 35155.
KEGG pathway stel03060
Class: Genetic Information Processing > Folding, sorting and degradation

The protein export is the active transport of proteins from the cytoplasm to the exterior of the cell, or to the periplasmic compartment in Gram-negative bacteria. The sec dependent pathway is the general protein export system that transports newly synthesized proteins into or across the cell membrane. The translocation channel is formed from a conserved trimeric membrane protein complex, called the Sec61/SecY complex. The twin-arginine translocation (Tat) pathway is another protein transport system that transports folded proteins in bacteria, archaea, and chloroplasts. Many Tat systems comprise three functionally different membrane proteins, TatA, TatB, and TatC, but TatA and TatE seem to have overlapping functions, with TatA having by far the more important role.
